A KEGG organism pathway
Organism: Sulfurimicrobium lacus skT11 (Prokaryotes > Bacteria > Betaproteobacteria > Sulfurimicrobium)
Genes are placed on KEGG's reference pathway by orthology. The organism may not use every step.
Only part of this genome's gene assignments is listed here.

## Reactions
* di-trans,poly-cis-Undecaprenyl diphosphate => di-trans,poly-cis-Undecaprenyl phosphate. di-trans,poly-cis-Undecaprenyl diphosphate + H2O <=> di-trans,poly-cis-Undecaprenyl phosphate + Orthophosphate (R05627, EC 3.6.1.27). Catalysed by undecaprenyl-diphosphatase: uppP2 (SKTS_02310); undecaprenyl-diphosphatase: SKTS_02150.
* UDP-D-glucose + 1,2-Diacyl-sn-glycerol => alpha-Glc-DAG. UDP-D-glucose + 1,2-Diacyl-sn-glycerol <=> UDP + alpha-Glc-DAG (R12902, EC 2.4.1.337). Catalysed by 1,2-diacylglycerol 3-alpha-glucosyltransferase: SKTS_02140.

This pathway is Teichoic acid biosynthesis - Sulfurimicrobium lacus skT11.
KEGG pathway slac00552
Class: Metabolism > Glycan biosynthesis and metabolism

Teichoic acids (TAs) are a class of cell surface glycopolymers found in the cell wall of Gram-positive bacteria. They are anionic polymers consisting of glycerol phosphate (GroP) or ribitol phosphate (RboP) repeat units linked by phosphodiester bonds. There are two types of teichoic acids: wall teichoic acid (WTA), which is attached to peptidoglycan by a disaccharide linkage unit, and lipoteichoic acid (LTA), which is attached to the plasma membrane by the Glc-DAG anchor. The repat units of both WTA and LTA may further be modified by glycosyl residues and/or D-alanine esters, generating structural variations.
